Chorismate biosynthesis in Epilithonimonas hispanica

Class: Metabolic intermediate biosynthesis. Proteins placed by automatic annotation (unreviewed entries).

Sub-pathway: chorismate from D-erythrose 4-phosphate and phosphoenolpyruvate
Step 3 of 7: 3-dehydroquinate dehydratase (EC 4.2.1.10). Genes: aroQ (DRF58_16590, A0A3D9CL13)
  3-dehydroquinate = 3-dehydroshikimate + H2O [RHEA:21096]
Step 5 of 7: shikimate kinase (EC 2.7.1.71). Genes: aroK (DRF58_00985, A0A3D9D503)
  shikimate + ATP = 3-phosphoshikimate + ADP + H(+) [RHEA:13121]
Step 6 of 7: 3-phosphoshikimate 1-carboxyvinyltransferase (EC 2.5.1.19). Genes: DRF58_13105 (A0A3D9CTH7)
  3-phosphoshikimate + phosphoenolpyruvate = 5-O-(1-carboxyvinyl)-3-phosphoshikimate + phosphate [RHEA:21256]
Step 7 of 7: chorismate synthase (EC 4.2.3.5). Genes: aroC (DRF58_12260, A0A3D9CVG0)
  5-O-(1-carboxyvinyl)-3-phosphoshikimate = chorismate + phosphate [RHEA:21020]
